Organism: Aliidiomarina taiwanensis. Proteins placed by automatic annotation (unreviewed entries).

Sub-pathway: glutaryl-CoA from L-lysine
Step 6 of 6: dihydrolipoyllysine-residue succinyltransferase (EC 2.3.1.61). Genes: CWE15_01990 (A0A432X9J0)
  N(6)-[(R)-dihydrolipoyl]-L-lysyl-[protein] + succinyl-CoA = N(6)-[(R)-S(8)-succinyldihydrolipoyl]-L-lysyl-[protein] + CoA [RHEA:15213]

Pathway: L-lysine degradation via saccharopine pathway (amino-acid degradation) in Aliidiomarina taiwanensis.
